# Peroxisome - Citrus sinensis (Valencia orange)
KEGG pathway cit04146
Organism: Citrus sinensis (Valencia orange) (Eukaryotes > Plants > Eudicots > Rue family)
Derived from the reference map by orthology, which does not show that the pathway is active here.
Class: Cellular Processes > Transport and catabolism

Peroxisomes are essential organelles that play a key role in redox signalling and lipid homeostasis. They contribute to many crucial metabolic processes such as fatty acid oxidation, biosynthesis of ether lipids and free radical detoxification. The biogenesis of peroxisomes starts with the early peroxins PEX3, PEX16 and PEX19 and proceeds via several steps. The import of membrane proteins into peroxisomes needs PEX19 for recognition, targeting and insertion via docking at PEX3. Matrix proteins in the cytosol are recognized by peroxisomal targeting signals (PTS) and transported to the docking complex at the peroxisomal membrane. Peroxisomes' deficiencies lead to severe and often fatal inherited peroxisomal disorders (PD). PDs are usually classified in two groups. The first group is disorders of peroxisome biogenesis which include Zellweger syndrome, and the second group is single peroxisomal enzyme deficiencies.

## Interactions and regulation (reference wiring, genes placed by orthology)
- Key: -> activation, -| inhibition, => induced expression, =| repressed expression, --- binding, -+- dissociation, ..> indirect effect, -/- lost interaction, ... state change.
- 102615187 [PEX1] is linked to 102611209 [PEX6] (relation type not given)
- 102611035 [PEX7] is linked to 102618791 [PEX5] (relation type not given)
- 102618791 [PEX5] is linked to 102618615 [PEX14] (relation type not given)
- 102611206 [PEX13]/102618476 [PEX13] is linked to 102618615 [PEX14] (relation type not given)

## Genes
- 102616545: peroxisome biogenesis protein 16 [K13335]
- 127901368: peroxisome biogenesis protein 16-like [K13335]
- 102608864: peroxisome biogenesis protein 3-2 [K13336]
- 102608423: peroxisome biogenesis protein 19-2-like [K13337]
- 102615187: peroxisome biogenesis protein 1 isoform X1 [K13338; EC 3.6.4.-]
- 102611209: peroxisome biogenesis protein 6 [K13339; EC 3.6.4.-]
- 102611035: peroxisome biogenesis protein 7 [K13341]
- 102618791: peroxisome biogenesis protein 5 [K13342]
- 102618615: peroxisomal membrane protein PEX14 [K13343]
- 102611206: peroxisomal membrane protein 13-like [K13344]
- 102618476: peroxisomal membrane protein 13 [K13344]
- 102623127: peroxisome biogenesis protein 12 isoform X1 [K13345]
- 102623582: peroxisome biogenesis factor 10 [K13346; EC 2.3.2.27]
- 102621715: peroxisome biogenesis protein 2 [K06664; EC 2.3.2.27, 2.3.2.36]
- 102616835: peroxisomal membrane protein PMP22 [K13347]
- 102617138: peroxisomal membrane protein PMP22-like [K13347]
- 102617207: uncharacterized protein LOC102617207 isoform X2 [K13347]
- 102623593: peroxisomal membrane protein PMP22-like [K13347]
- 102611604: uncharacterized protein LOC102611604 [K13348]
- 102614287: uncharacterized protein LOC102614287 [K13348]
- 102614505: uncharacterized protein LOC102614505 [K13348]
- 102615800: protein sym-1-like [K13348]
- 102618904: uncharacterized protein LOC102618904 isoform X1 [K13348]
- 102620221: uncharacterized protein LOC102620221 [K13348]
- 102620250: uncharacterized protein LOC102620250 [K13348]
- 102609743: peroxisomal nicotinamide adenine dinucleotide carrier [K13354]
- 102612821: peroxisomal adenine nucleotide carrier 1-like isoform X1 [K13354]
- 102615688: peroxisomal adenine nucleotide carrier 1 [K13354]
- 102619033: peroxisomal nicotinamide adenine dinucleotide carrier [K13354]
- 102621022: 2-hydroxyacyl-CoA lyase isoform X1 [K12261; EC 4.1.2.63]
- 102611341: phytanoyl-CoA dioxygenase [K00477; EC 1.14.11.18]
- 102613088: acyl-coenzyme A oxidase 4, peroxisomal-like [K00232; EC 1.3.3.6]
- 102613384: acyl-coenzyme A oxidase 4, peroxisomal isoform X1 [K00232; EC 1.3.3.6]
- 102613688: acyl-coenzyme A oxidase 2, peroxisomal [K00232; EC 1.3.3.6]
- 102615515: acyl-coenzyme A oxidase 4, peroxisomal-like isoform X1 [K00232; EC 1.3.3.6]
- 102619168: acyl-coenzyme A oxidase 3, peroxisomal-like [K00232; EC 1.3.3.6]
- 102619982: peroxisomal acyl-coenzyme A oxidase 1 [K00232; EC 1.3.3.6]
- 102607600: 3-ketoacyl-CoA thiolase 2, peroxisomal [K07513; EC 2.3.1.16]
- 102627276: 3-ketoacyl CoA thiolase 1, peroxisomal [K07513; EC 2.3.1.16]
- 102615558: peroxisomal 2,4-dienoyl-CoA reductase [(3E)-enoyl-CoA-producing] isoform X1 [K13237; EC 1.3.1.124]
- 102627054: peroxisomal 2,4-dienoyl-CoA reductase [(3E)-enoyl-CoA-producing] [K13237; EC 1.3.1.124]
- 102611221: delta(3,5)-Delta(2,4)-dienoyl-CoA isomerase, peroxisomal [K12663; EC 5.3.3.21]
- 102617705: ABC transporter D family member 1 isoform X1 [K25819; EC 7.6.2.4]
- 102610650: long chain acyl-CoA synthetase 8 [K01897; EC 6.2.1.3]
- 102611380: long chain acyl-CoA synthetase 4 [K01897; EC 6.2.1.3]
- 102613044: probable acyl-activating enzyme 16, chloroplastic isoform X2 [K01897; EC 6.2.1.3]
- 102614637: probable CoA ligase CCL6 [K01897; EC 6.2.1.3]
- 102614799: long chain acyl-CoA synthetase 1 [K01897; EC 6.2.1.3]
- 102619080: long chain acyl-CoA synthetase 7, peroxisomal isoform X1 [K01897; EC 6.2.1.3]
- 102619759: long chain acyl-CoA synthetase 6, peroxisomal isoform X1 [K01897; EC 6.2.1.3]
- 102628813: long chain acyl-CoA synthetase 9, chloroplastic [K01897; EC 6.2.1.3]
- 102624024: nudix hydrolase 19, chloroplastic [K03426; EC 3.6.1.22]
- 102616729: uncharacterized protein LOC102616729 isoform X1 [K01578; EC 4.1.1.9]
- 102617900: fatty acyl-CoA reductase 3-like isoform X1 [K13356; EC 1.2.1.84]
- 102619505: probable fatty acyl-CoA reductase 4 isoform X1 [K13356; EC 1.2.1.84]
- 102619862: fatty acyl-CoA reductase 2, chloroplastic-like [K13356; EC 1.2.1.84]
- 102627670: fatty acyl-CoA reductase 2, chloroplastic isoform X1 [K13356; EC 1.2.1.84]
- 102628980: fatty acyl-CoA reductase 2, chloroplastic-like [K13356; EC 1.2.1.84]
- 102629259: fatty acyl-CoA reductase 2, chloroplastic-like [K13356; EC 1.2.1.84]
- 102629857: alcohol-forming fatty acyl-CoA reductase-like isoform X1 [K13356; EC 1.2.1.84]
- 102630021: mevalonate kinase isoform X1 [K00869; EC 2.7.1.36]
- 102610141: serine--glyoxylate aminotransferase [K00830; EC 2.6.1.44, 2.6.1.45, 2.6.1.51]
- 102609279: isocitrate dehydrogenase [NADP] isoform X1 [K00031; EC 1.1.1.42]
- 102618681: isocitrate dehydrogenase [NADP] [K00031; EC 1.1.1.42]
- 102629733: isocitrate dehydrogenase [NADP], chloroplastic/mitochondrial [K00031; EC 1.1.1.42]
- 102622287: probable sarcosine oxidase [K00306; EC 1.5.3.1, 1.5.3.7]
- 102628656: probable sarcosine oxidase [K00306; EC 1.5.3.1, 1.5.3.7]
- 102609673: uncharacterized protein LOC102609673 [K01640; EC 4.1.3.4]
- 102624255: hydroxymethylglutaryl-CoA lyase, mitochondrial [K01640; EC 4.1.3.4]
- 102609145: glycolate oxidase-like isoform X2 [K11517; EC 1.1.3.15]
- 102611709: peroxisomal (S)-2-hydroxyacid oxidase GLO4-like isoform X1 [K11517; EC 1.1.3.15]
- 102613793: peroxisomal (S)-2-hydroxyacid oxidase GLO4-like isoform X1 [K11517; EC 1.1.3.15]
- 102617863: glycolate oxidase 1 [K11517; EC 1.1.3.15]
- 127903766: peroxisomal (S)-2-hydroxyacid oxidase GLO4-like [K11517; EC 1.1.3.15]
- 102615999: catalase-like [K03781; EC 1.11.1.6]
- 102616866: catalase isozyme 1 isoform X1 [K03781; EC 1.11.1.6]
- 102624030: superoxide dismutase [Cu-Zn] 2 [K04565; EC 1.15.1.1]
- 102626642: superoxide dismutase [Cu-Zn], chloroplastic [K04565; EC 1.15.1.1]
- 102628406: superoxide dismutase [Cu-Zn] [K04565; EC 1.15.1.1]
- 102628711: superoxide dismutase [Cu-Zn]-like [K04565; EC 1.15.1.1]
- 107176236: superoxide dismutase [Cu-Zn] 4A-like isoform X1 [K04565; EC 1.15.1.1]
- 112497487: superoxide dismutase [Cu-Zn] 4AP-like [K04565; EC 1.15.1.1]
- 112497523: superoxide dismutase [Cu-Zn] 2-like [K04565; EC 1.15.1.1]
- 102612585: superoxide dismutase [Fe], chloroplastic-like isoform X1 [K04564; EC 1.15.1.1]
- 102616226: superoxide dismutase [Mn], mitochondrial [K04564; EC 1.15.1.1]
- 102622588: superoxide dismutase [Fe] 3, chloroplastic isoform X1 [K04564; EC 1.15.1.1]
- 102622737: xanthine dehydrogenase 1 isoform X1 [K00106; EC 1.17.1.4, 1.17.3.2]
- 102609143: tropinone reductase-like 3 [K11147; EC 1.1.-.-]
- 102609432: short-chain dehydrogenase/reductase SDRA [K11147; EC 1.1.-.-]
